EMBL GEMs Paracoccus solventivorans DSM 6637: Valine, leucine, and isoleucine metabolism
Organism: Paracoccus solventivorans DSM 6637
19 reactions and 17 genes.
The model file names no subsystems; reactions are grouped by the subsystem or pathway that their identifiers have in BiGG, VMH, KEGG or MetaCyc, so a group may be only a fragment of its pathway.

1. 3-hydroxyisobutyryl-CoA hydrolase (3HBCOAHL), EC 3.1.2.4
   H2O + (S)-3-Hydroxyisobutyryl-CoA -> CoA + H+ + 3-Hydroxy-2-methylpropanoate  (cytosol)

2. 3-hydroxyisobutyrate dehydrogenase (HIBDkt), EC 1.1.1.35
   NAD+ + 3-Hydroxy-2-methylpropanoate -> H+ + NADH + (S)-Methylmalonate semialdehyde  (cytosol)
   Genes: WP_073063104.1 or WP_073068210.1

3. Acetolactate synthase (ACLS), EC 2.2.1.6
   H+ + 2 Pyruvate -> (S)-2-Acetolactate + CO2  (cytosol)
   Genes: WP_073060474.1 and WP_073060477.1

4. Ketol-acid reductoisomerase (2,3-dihydroxy-3-methylbutanoate) (KARA1), EC 1.1.1.86
   (R)-2,3-Dihydroxy-3-methylbutanoate + NADP+ <-> (S)-2-Acetolactate + H+ + NADPH  (cytosol)
   Genes: WP_073064651.1

5. Acyl CoA dehydrogenase  isobutyryl CoA (ACOADH2), EC 1.3.99.2
   O2 + 2 Isobutyryl-CoA -> 2 H2O + 2 2-Methylprop-2-enoyl-CoA  (cytosol)
   Genes: WP_073061060.1

6. Dihydroxy-acid dehydratase (2,3-dihydroxy-3-methylbutanoate) (DHAD1), EC 4.2.1.9
   (R)-2,3-Dihydroxy-3-methylbutanoate -> 3-Methyl-2-oxobutanoate + H2O  (cytosol)
   Genes: WP_073062816.1 or WP_073065160.1

7. 2-isopropylmalate synthase (IPPS), EC 2.3.3.13
   3-Methyl-2-oxobutanoate + Acetyl-CoA + H2O -> 3-Carboxy-3-hydroxy-4-methylpentanoate + CoA + H+  (cytosol)
   Genes: WP_073060633.1 or WP_073063157.1

8. 2-isopropylmalate hydratase (IPPMIb), EC 4.2.1.33
   2-Isopropylmaleate + H2O <-> 3-Carboxy-3-hydroxy-4-methylpentanoate  (cytosol)
   Genes: WP_073061689.1 or (WP_073061679.1 and WP_073061689.1)

9. Valine transaminase (VALTA), EC 2.6.1.6
   2-Oxoglutarate + L-Valine <-> 3-Methyl-2-oxobutanoate + L-Glutamate  (cytosol)
   Genes: WP_073067898.1 or WP_084732168.1

10. Isoleucine transaminase (ILETA), EC 2.6.1.42
   2-Oxoglutarate + L-Isoleucine <-> (S)-3-Methyl-2-oxopentanoate + L-Glutamate  (cytosol)
   Genes: WP_073067898.1 or WP_084732168.1

11. Leucine transaminase (LEUTA), EC 2.6.1.67
   2-Oxoglutarate + L-Leucine <-> 4-Methyl-2-oxopentanoate + L-Glutamate  (cytosol)
   Genes: WP_084732168.1

12. Leucine transaminase (irreversible) (LEUTAi), EC 2.6.1.67
   4-Methyl-2-oxopentanoate + L-Glutamate -> 2-Oxoglutarate + L-Leucine  (cytosol)
   Genes: WP_073067433.1 or WP_073067898.1

13. 3-isopropylmalate dehydrogenase (IPMD), EC 1.1.1.85
   3-Carboxy-2-hydroxy-4-methylpentanoate + NAD+ -> 3-Carboxy-4-methyl-2-oxopentanoate + H+ + NADH  (cytosol)
   Genes: WP_073061669.1

14. 2-Oxo-4-methyl-3-carboxypentanoate decarboxylation (OMCDC), EC 1.1.1.85
   3-Carboxy-4-methyl-2-oxopentanoate + H+ -> 4-Methyl-2-oxopentanoate + CO2  (cytosol)
   Genes: none (spontaneous)

15. 3-isopropylmalate dehydratase (IPPMIa), EC 4.2.1.33
   3-Carboxy-2-hydroxy-4-methylpentanoate <-> 2-Isopropylmaleate + H2O  (cytosol)
   Genes: WP_073061689.1 or (WP_073061679.1 and WP_073061689.1)

16. L-threonine deaminase (THRD_L), EC 4.3.1.19
   L-Threonine -> 2-Oxobutanoate + Ammonium  (cytosol)
   Genes: WP_073062117.1

17. 2-aceto-2-hydroxybutanoate synthase (ACHBS), EC 2.2.1.6
   2-Oxobutanoate + H+ + Pyruvate -> (S)-2-Aceto-2-hydroxybutanoate + CO2  (cytosol)
   Genes: WP_073060474.1 and WP_073060477.1

18. Ketol-acid reductoisomerase (2-Acetolactate) (KARA2), EC 1.1.1.86
   (S)-2-Aceto-2-hydroxybutanoate + H+ + NADPH <-> (R)-2,3-Dihydroxy-3-methylpentanoate + NADP+  (cytosol)
   Genes: WP_073064651.1

19. Dihydroxy-acid dehydratase (2,3-dihydroxy-3-methylpentanoate) (DHAD2), EC 4.2.1.9
   (R)-2,3-Dihydroxy-3-methylpentanoate -> (S)-3-Methyl-2-oxopentanoate + H2O  (cytosol)
   Genes: WP_073062816.1 or WP_073065160.1

Genes: WP_073060474.1, WP_073060477.1, WP_073061060.1, WP_073062816.1, WP_073065160.1, WP_073063104.1, WP_073068210.1, WP_073067898.1, WP_084732168.1, WP_073061669.1, WP_073061689.1, WP_073061679.1, WP_073060633.1, WP_073063157.1, WP_073064651.1, WP_073067433.1, WP_073062117.1